Organism: Mus musculus (translated from human by orthology)
Modification: methylation

Substrates and sites (the sources may list a subunit or partner of the modifying enzyme):
Rela: Lys218 [SIGNOR; PMID 20080798]; Lys221 [SIGNOR; PMID 20080798]

Enzyme: Nsd1